Organism: Botryosphaeria dothidea. Proteins placed by automatic annotation (unreviewed entries).

Other members. Genes: GTA08_BOTSDO01450 (A0A8H4J7I3)

Pathway: L-phenylalanine biosynthesis (amino-acid biosynthesis) in Botryosphaeria dothidea.
